MapMan bin: Solute transport > primary active transport > ABC superfamily > ABC2 family > subfamily ABCA transporter
Species: Zostera marina
Database: MapMan bin assignment (PLAZA 5.0)
Identifier: 24.1.3.2.1
Parent bin: Solute transport > primary active transport > ABC superfamily > ABC2 family

Genes assigned to this bin (9):
- Zosma01g05780
- Zosma01g12330
- Zosma01g37690
- Zosma04g03430
- Zosma05g14300
- Zosma05g14330
- Zosma05g14340
- Zosma06g08840
- Zosma06g08850
